Organism: Talaromyces stipitatus ATCC 10500. Proteins placed by automatic annotation (unreviewed entries).

Sub-pathway: phosphatidylglycerol from CDP-diacylglycerol
Step 1 of 2: CDP-diacylglycerol--glycerol-3-phosphate 1-phosphatidyltransferase (EC 2.7.8.5). Genes: TSTA_119540 (B8MBQ9)
  a CDP-1,2-diacyl-sn-glycerol + sn-glycerol 3-phosphate = a 1,2-diacyl-sn-glycero-3-phospho-(1'-sn-glycero-3'-phosphate) + CMP + H(+) [RHEA:12593]

Pathway: phosphatidylglycerol biosynthesis (phospholipid metabolism) in Talaromyces stipitatus ATCC 10500.
